Organism: Gordonia lacunae. Proteins placed by automatic annotation (unreviewed entries).

Sub-pathway: phosphatidylethanolamine from CDP-diacylglycerol
Step 2 of 2: phosphatidylserine decarboxylase (EC 4.1.1.65). Genes: psd (CA982_03085, A0A243QGC6)
  a 1,2-diacyl-sn-glycero-3-phospho-L-serine + H(+) = a 1,2-diacyl-sn-glycero-3-phosphoethanolamine + CO2 [RHEA:20828]

Pathway: phosphatidylethanolamine biosynthesis (phospholipid metabolism) in Gordonia lacunae.
